Trehalose biosynthesis in Pseudomonas indica

Class: Glycan biosynthesis. Proteins placed by automatic annotation (unreviewed entries).

Member: alpha,alpha-trehalose-phosphate synthase (UDP-forming) (EC 2.4.1.15). Genes: SAMN05216186_106109 (A0A1G9B175)
  D-glucose 6-phosphate + UDP-alpha-D-glucose = alpha,alpha-trehalose 6-phosphate + UDP + H(+) [RHEA:18889]
Member: trehalose-phosphatase (EC 3.1.3.12). Genes: SAMN05216186_106108 (A0A1G9B1I4)
  alpha,alpha-trehalose 6-phosphate + H2O = alpha,alpha-trehalose + phosphate [RHEA:23420]
Other members. Genes: SAMN05216186_12634 (A0A1G9LV69)
